# Proteasome - Pyrococcus sp. ST04
KEGG pathway pys03050
Organism: Pyrococcus sp. ST04 (Prokaryotes > Archaea > Methanobacteriota > Pyrococcus)
Derived from the reference map by orthology, which does not show that the pathway is active here.
Class: Genetic Information Processing > Folding, sorting and degradation

[Genes]
  Py04_0269: putative Proteasome regulatory ATPase [K03420]
  Py04_1447: proteasome subunit alpha [K03432; EC 3.4.25.1]
  Py04_1347: putative proteasome, subunit beta [K03433; EC 3.4.25.1]
  Py04_0312: proteasome, subunit beta [K03433; EC 3.4.25.1]
